Organism: Brenthis ino. Proteins placed by automatic annotation (unreviewed entries).

Member: retinol O-fatty-acyltransferase (EC 2.3.1.76); diacylglycerol O-acyltransferase (EC 2.3.1.20). Genes: BINO364_LOCUS11374 (A0A8J9VMN3)
  1,2-di-(9Z-octadecenoyl)-sn-glycerol + hexadecanoyl-CoA = 1,2-di-(9Z)-octadecenoyl-3-hexadecanoyl-sn-glycerol + CoA [RHEA:38163]
  2,3-di-(9Z)-octadecenoyl-sn-glycerol + (9Z)-octadecenoyl-CoA = 1,2,3-tri-(9Z-octadecenoyl)-glycerol + CoA [RHEA:38439]
  1-O-(9Z-octadecyl)-3-(9Z-octadecenoyl)-glycerol + (9Z)-octadecenoyl-CoA = 1-O-(9Z-octadecenyl)-2,3-di-(9Z-octadecenoyl)glycerol + CoA [RHEA:55344]
  2-(9Z-octadecenoyl)-glycerol + (9Z)-octadecenoyl-CoA = 1,2-di-(9Z-octadecenoyl)-sn-glycerol + CoA [RHEA:37911]
  1-(9Z-octadecenoyl)-glycerol + (9Z)-octadecenoyl-CoA = 1,2-di-(9Z-octadecenoyl)-glycerol + CoA [RHEA:37915]
  1-O-(9Z-octadecenyl)-glycerol + (9Z)-octadecenoyl-CoA = 1-O-(9Z-octadecyl)-3-(9Z-octadecenoyl)-glycerol + CoA [RHEA:55340]
  1-octadecanoyl-2-(5Z,8Z,11Z,14Z-eicosatetraenoyl)-sn-glycerol + (9Z)-octadecenoyl-CoA = 1-octadecanoyl-2-(5Z,8Z,11Z,14Z)-eicosatetraenoyl-3-(9Z)-octadecenoyl-sn-glycerol + CoA [RHEA:38307]
  1,3-di-(9Z-octadecenoyl)-glycerol + (9Z)-octadecenoyl-CoA = 1,2,3-tri-(9Z-octadecenoyl)-glycerol + CoA [RHEA:38435]
  1,2-di-(9Z-octadecenoyl)-glycerol + (9Z)-octadecenoate + H(+) = 1,2,3-tri-(9Z-octadecenoyl)-glycerol + H2O [RHEA:38379]
  2-(9Z-octadecenoyl)-glycerol + hexadecanoyl-CoA = 1-hexadecanoyl-2-(9Z-octadecenoyl)-sn-glycerol + CoA [RHEA:38071]
  all-trans-retinol + an acyl-CoA = an all-trans-retinyl ester + CoA [RHEA:11488]
  all-trans-retinol + hexadecanoyl-CoA = all-trans-retinyl hexadecanoate + CoA [RHEA:38175]
  an acyl-CoA + a 1,2-diacyl-sn-glycerol = a triacyl-sn-glycerol + CoA [RHEA:10868]
  hexadecane-1,2-diol + 2 hexadecanoyl-CoA = 1,2-O,O-dihexadecanoyl-1,2-hexadecanediol + 2 CoA [RHEA:38211]
  1,2-di-(9Z-octadecenoyl)-sn-glycerol + (9Z)-octadecenoyl-CoA = 1,2,3-tri-(9Z-octadecenoyl)-glycerol + CoA [RHEA:38219]
  hexadecane-1,2-diol + hexadecanoyl-CoA = 2-hydroxyhexadecyl hexadecanoate + CoA [RHEA:38171]
  hexadecan-1-ol + hexadecanoyl-CoA = hexadecyl hexadecanoate + CoA [RHEA:38167]
  13-cis-retinol + hexadecanoyl-CoA = 13-cis-retinyl hexadecanoate + CoA [RHEA:55296]
Member: diacylglycerol kinase (ATP) (EC 2.7.1.107); acylglycerol kinase (EC 2.7.1.94); ceramide kinase (EC 2.7.1.138). Genes: BINO364_LOCUS1685 (A0A8J9U7L0)
  1,2-di-(9Z-octadecenoyl)-sn-glycerol + ATP = 1,2-di-(9Z-octadecenoyl)-sn-glycero-3-phosphate + ADP + H(+) [RHEA:40327]
  a 1,2-diacyl-sn-glycerol + ATP = a 1,2-diacyl-sn-glycero-3-phosphate + ADP + H(+) [RHEA:10272]
  a monoacylglycerol + ATP = a monoacyl-sn-glycero-3-phosphate + ADP + H(+) [RHEA:19293]
  a 1-acyl-sn-glycerol + ATP = a 1-acyl-sn-glycero-3-phosphate + ADP + H(+) [RHEA:33747]
  1-(5Z,8Z,11Z,14Z-eicosatetraenoyl)-sn-glycerol + ATP = 1-(5Z,8Z,11Z,14Z-eicosatetraenoyl)-sn-glycero-3-phosphate + ADP + H(+) [RHEA:43328]
  an N-acylsphing-4-enine + ATP = an N-acylsphing-4-enine 1-phosphate + ADP + H(+) [RHEA:17929]
  1-(9Z-octadecenoyl)-sn-glycerol + ATP = 1-(9Z-octadecenoyl)-sn-glycero-3-phosphate + ADP + H(+) [RHEA:41079]
  1-hexadecanoyl-sn-glycerol + ATP = 1-hexadecanoyl-sn-glycero-3-phosphate + ADP + H(+) [RHEA:43308]
  N-(hexanoyl)sphing-4-enine + ATP = N-hexanoylsphing-4-enine 1-phosphate + ADP + H(+) [RHEA:43312]
  2-(5Z,8Z,11Z,14Z-eicosatetraenoyl)-glycerol + ATP = 2-(5Z,8Z,11Z,14Z-eicosatetraenoyl)-sn-glycero-3-phosphate + ADP + H(+) [RHEA:43316]
  a 2-acylglycerol + ATP = a 2-acyl-sn-glycerol 3-phosphate + ADP + H(+) [RHEA:39847]

Pathway: glycerolipid metabolism (lipid metabolism) in Brenthis ino.
